Pathway: Biosynthesis of various plant secondary metabolites - Methylosinus sp. C49
KEGG pathway mecq00999
Organism: Methylosinus sp. C49 (Prokaryotes > Bacteria > Alphaproteobacteria > Methylosinus)
Projected from a reference pathway through KEGG orthologs, so not all of it need apply to this organism.
Class: Metabolism > Biosynthesis of other secondary metabolites

## Reactions
* L-Methionine => S-Adenosyl-L-methionine. Orthophosphate + Diphosphate + S-Adenosyl-L-methionine <=> ATP + L-Methionine + H2O (R00177, EC 2.5.1.6). Catalysed by S-adenosylmethionine synthetase: metK (MSC49_30670).
* 3-Dehydroshikimate => 3,5-Dehydroshikimate. 3-Dehydroshikimate + NADP+ <=> 3,5-Dehydroshikimate + NADPH + H+ (R12885, EC 1.1.1.25). Catalysed by shikimate dehydrogenase: aroE (MSC49_21730).
